# Mycolic acid biosynthesis - Acidovorax temperans
KEGG pathway atem00074
Organism: Acidovorax temperans (Prokaryotes > Bacteria > Betaproteobacteria > Acidovorax)
The steps and any description are KEGG's general ones. This genome's genes are matched to them by orthology.
Class: Metabolism > Lipid metabolism

[Reactions]
* Acetyl-CoA => Malonyl-CoA. ATP + Acetyl-CoA + HCO3- <=> ADP + Orthophosphate + Malonyl-CoA (R00742, EC 6.4.1.2). Catalysed by acetyl-CoA/propionyl-CoA/long-chain acyl-CoA carboxylase, biotin carboxylase, biotin carboxyl carrier protein: PQV96_13970.
* Malonyl-CoA + Acyl-carrier protein => Malonyl-[acyl-carrier protein]. Malonyl-CoA + Acyl-carrier protein <=> CoA + Malonyl-[acyl-carrier protein] (R01626, EC 2.3.1.39). Catalysed by [acyl-carrier-protein] S-malonyltransferase: fabD (PQV96_15920).
* Very-long-chain acyl-CoA => Very-long-chain alpha-carboxyacyl-CoA. ATP + Very-long-chain acyl-CoA + HCO3- <=> ADP + Orthophosphate + Very-long-chain alpha-carboxyacyl-CoA (R13256, EC 6.4.1.-). Catalysed by acetyl-CoA/propionyl-CoA/long-chain acyl-CoA carboxylase, biotin carboxylase, biotin carboxyl carrier protein: PQV96_13970.
* Apo-[acyl-carrier protein] => Acyl-carrier protein. CoA + Apo-[acyl-carrier protein] <=> Adenosine 3',5'-bisphosphate + Acyl-carrier protein (R01625, EC 2.7.8.7). Catalysed by holo-[acyl-carrier protein] synthase: acpS (PQV96_15845).

[Other genes on the map]
* acpP (PQV96_15910): acyl carrier protein [K02078]
